Organism: Homo sapiens

Predicted complexes listed under this subunit:
1. [this subunit], OSGEPL1 [hu.MAP3]
2. [this subunit], SPPL2A, OSGEPL1 [hu.MAP3]
3. CD8A, [this subunit], CD8B [CFinder, Compleat]

Subunit: CD3D